L-phenylalanine biosynthesis in Labedaea rhizosphaerae

Class: Amino-acid biosynthesis. Proteins placed by automatic annotation (unreviewed entries).

Sub-pathway: phenylpyruvate from prephenate
Step 1 of 1: prephenate dehydratase (EC 4.2.1.51). Genes: pheA (EV186_1011003, A0A4R6SLQ4)
  prephenate + H(+) = 3-phenylpyruvate + CO2 + H2O [RHEA:21648]
